Riboflavin metabolism - Allobosea vestrisii
KEGG pathway bves00740
Organism: Allobosea vestrisii (Prokaryotes > Bacteria > Alphaproteobacteria > Allobosea)
The steps and any description are KEGG's general ones. This genome's genes are matched to them by orthology.
Class: Metabolism > Metabolism of cofactors and vitamins

[Riboflavin biosynthesis, plants and bacteria, GTP => riboflavin/FMN/FAD (module M00125, partly present)]
1) GTP => 2,5-Diamino-6-(5-phospho-D-ribosylamino)pyrimidin-4(3H)-one. GTP + 4 H2O <=> Formate + 2,5-Diamino-6-(5-phospho-D-ribosylamino)pyrimidin-4(3H)-one + 2 Orthophosphate (R00425, EC 3.5.4.25). Catalysed by GTP cyclohydrolase II: ribA (QO058_07060); 3,4-dihydroxy 2-butanone 4-phosphate synthase / GTP cyclohydrolase II: ribB (QO058_11965).
2) 2,5-Diamino-6-(5-phospho-D-ribosylamino)pyrimidin-4(3H)-one => 5-Amino-6-(5'-phosphoribosylamino)uracil. 2,5-Diamino-6-(5-phospho-D-ribosylamino)pyrimidin-4(3H)-one + H2O <=> 5-Amino-6-(5'-phosphoribosylamino)uracil + Ammonia (R03459, EC 3.5.4.26). Catalysed by diaminohydroxyphosphoribosylaminopyrimidine deaminase / 5-amino-6-(5-phosphoribosylamino)uracil reductase: ribD (QO058_27075).
3) 5-Amino-6-(5'-phosphoribosylamino)uracil => 5-Amino-6-(5'-phospho-D-ribitylamino)uracil. 5-Amino-6-(5'-phospho-D-ribitylamino)uracil + NADP+ <=> 5-Amino-6-(5'-phosphoribosylamino)uracil + NADPH + H+ (R03458, EC 1.1.1.193). Catalysed by diaminohydroxyphosphoribosylaminopyrimidine deaminase / 5-amino-6-(5-phosphoribosylamino)uracil reductase: ribD.
4) 5-Amino-6-(5'-phospho-D-ribitylamino)uracil => 5-Amino-6-(1-D-ribitylamino)uracil. Reaction R07280. No gene is listed for this step.
5) New starting compound: D-Ribulose 5-phosphate => L-3,4-Dihydroxybutan-2-one 4-phosphate. D-Ribulose 5-phosphate <=> L-3,4-Dihydroxybutan-2-one 4-phosphate + Formate (R07281, EC 4.1.99.12). Catalysed by 3,4-dihydroxy 2-butanone 4-phosphate synthase / GTP cyclohydrolase II: ribB.
6) 5-Amino-6-(1-D-ribitylamino)uracil + L-3,4-Dihydroxybutan-2-one 4-phosphate => 6,7-Dimethyl-8-(D-ribityl)lumazine. 5-Amino-6-(1-D-ribitylamino)uracil + L-3,4-Dihydroxybutan-2-one 4-phosphate <=> 6,7-Dimethyl-8-(D-ribityl)lumazine + 2 H2O + Orthophosphate (R04457, EC 2.5.1.78). Catalysed by 6,7-dimethyl-8-ribityllumazine synthase: ribH (QO058_27085).
7) 6,7-Dimethyl-8-(D-ribityl)lumazine => Riboflavin. 2 6,7-Dimethyl-8-(D-ribityl)lumazine <=> Riboflavin + 5-Amino-6-(1-D-ribitylamino)uracil (R00066, EC 2.5.1.9). Catalysed by riboflavin synthase: QO058_27080.
8) Riboflavin => FMN. ATP + Riboflavin <=> ADP + FMN (R00549, EC 2.7.1.26). Catalysed by riboflavin kinase / FMN adenylyltransferase: QO058_22655.
9) FMN => FAD. ATP + FMN <=> Diphosphate + FAD (R00161, EC 2.7.7.2). Catalysed by riboflavin kinase / FMN adenylyltransferase: QO058_22655.

[Further reactions]
  FMN => Riboflavin. FMN + H2O <=> Riboflavin + Orthophosphate (R00548, EC 3.1.3.2). Catalysed by acid phosphatase (class A): QO058_21630, QO058_27450.
  FMN => Reduced FMN. Reduced FMN + NAD+ <=> FMN + NADH + H+ (R05705, EC 1.5.1.36). Catalysed by flavin-dependent trigonelline monooxygenase, reductase component: QO058_20970.
  Reduced FMN => Dimethylbenzimidazole. Reduced FMN + Oxygen <=> Dimethylbenzimidazole + D-Erythrose 4-phosphate + H2O (R09083, EC 1.13.11.79). Catalysed by 5,6-dimethylbenzimidazole synthase: bluB (QO058_18350).
  Dimethylallyl phosphate + Reduced FMN => Prenylated FMNH2. Dimethylallyl phosphate + Reduced FMN <=> Prenylated FMNH2 + Orthophosphate (R11225, EC 2.5.1.129). Catalysed by flavin prenyltransferase: QO058_30910.
  FAD => FADH2. FADH2 + NAD+ <=> FAD + NADH + H+ (R09748, EC 1.5.1.36). Catalysed by flavin-dependent trigonelline monooxygenase, reductase component: QO058_20970.
  Prenol => Dimethylallyl phosphate. Prenol + ATP <=> Dimethylallyl phosphate + ADP (R12897, EC 2.7.1.-). Catalysed by hydroxyethylthiazole kinase: QO058_17820.

[Compounds on the reference map, across all species]
FAD; GTP; FMN; D-Ribulose 5-phosphate; Dimethylallyl diphosphate; Riboflavin; Ribitol; Reduced riboflavin; 5-Amino-6-(5'-phosphoribosylamino)uracil; 2,5-Diamino-6-(5-phospho-D-ribosylamino)pyrimidin-4(3H)-one; FADH2; Prenol; Lumichrome; Reduced FMN; Dimethylbenzimidazole; 6,7-Dimethyl-8-(D-ribityl)lumazine; 5-Amino-6-(5'-phospho-D-ribitylamino)uracil; 5-Amino-6-(1-D-ribitylamino)uracil; 7-Hydroxy-6-methyl-8-ribityllumazine; L-3,4-Dihydroxybutan-2-one 4-phosphate; 2-Amino-5-formylamino-6-(5-phospho-D-ribosylamino)pyrimidin-4(3H)-one; 2,5-Diamino-6-(5-phospho-D-ribitylamino)pyrimidin-4(3H)-one; Dimethylallyl phosphate; Prenylated FMNH2

[Related pathways]
  Pentose phosphate pathway; Pentose and glucuronate interconversions; Purine metabolism; Porphyrin metabolism; Terpenoid backbone biosynthesis
